MapMan bin: Cytoskeleton organisation > microfilament network > actin polymerisation > villin actin-crosslinking factor
Species: Fragaria vesca
Database: MapMan bin assignment (PLAZA 5.0)
Identifier: 20.2.2.5
Parent bin: Cytoskeleton organisation > microfilament network > actin polymerisation

Genes assigned to this bin (3):
- FvH4_4g07730
- FvH4_6g23900
- FvH4_3g38450
